Nitrotoluene degradation - Verrucomicrobia bacterium S94
KEGG pathway vbs00633
Organism: Verrucomicrobia bacterium S94 (Prokaryotes > Bacteria > Verrucomicrobiota > unclassified Verrucomicrobia)
Genes are placed on KEGG's reference pathway by orthology. The organism may not use every step.
Class: Metabolism > Xenobiotics biodegradation and metabolism

[Reactions]
Trinitrotoluene => 4-Hydroxylamino-2,6-dinitrotoluene. Trinitrotoluene + 2 NADPH + 2 H+ <=> 4-Hydroxylamino-2,6-dinitrotoluene + 2 NADP+ + H2O (R08014, EC 1.-.-.-). Catalysed by nitroreductase / dihydropteridine reductase: nfsB (EGM51_16585).
Trinitrotoluene => 4-Hydroxylamino-2,6-dinitrotoluene. Trinitrotoluene + 2 NADH + 2 H+ <=> 4-Hydroxylamino-2,6-dinitrotoluene + 2 NAD+ + H2O (R08017, EC 1.-.-.-). Catalysed by nitroreductase / dihydropteridine reductase: nfsB.
Trinitrotoluene => 2-Hydroxylamino-4,6-dinitrotoluene. Trinitrotoluene + 2 NADH + 2 H+ <=> 2-Hydroxylamino-4,6-dinitrotoluene + 2 NAD+ + H2O (R08042, EC 1.-.-.-). Catalysed by nitroreductase / dihydropteridine reductase: nfsB.
